L-histidine biosynthesis in Halococcus salifodinae DSM 8989

Class: Amino-acid biosynthesis. Proteins placed by automatic annotation (unreviewed entries).

Sub-pathway: L-histidine from 5-phospho-alpha-D-ribose 1-diphosphate
Step 1 of 9: ATP phosphoribosyltransferase (EC 2.4.2.17). Genes: hisG (C450_18414, M0MX64)
  1-(5-phospho-beta-D-ribosyl)-ATP + diphosphate = 5-phospho-alpha-D-ribose 1-diphosphate + ATP [RHEA:18473]
Step 2 of 9: phosphoribosyl-ATP diphosphatase (EC 3.6.1.31). Genes: hisE (C450_12915, M0N0I4)
  1-(5-phospho-beta-D-ribosyl)-ATP + H2O = 1-(5-phospho-beta-D-ribosyl)-5'-AMP + diphosphate + H(+) [RHEA:22828]
Step 3 of 9: phosphoribosyl-AMP cyclohydrolase (EC 3.5.4.19). Genes: hisI (C450_10268, M0N728)
  1-(5-phospho-beta-D-ribosyl)-5'-AMP + H2O = 1-(5-phospho-beta-D-ribosyl)-5-[(5-phospho-beta-D-ribosylamino)methylideneamino]imidazole-4-carboxamide [RHEA:20049]
Step 4 of 9: 1-(5-phosphoribosyl)-5-[(5-phosphoribosylamino)methylideneamino]imidazole-4-carboxamide isomerase (EC 5.3.1.16). Genes: hisA (C450_17022, M0MUX3)
  1-(5-phospho-beta-D-ribosyl)-5-[(5-phospho-beta-D-ribosylamino)methylideneamino]imidazole-4-carboxamide = 5-[(5-phospho-1-deoxy-D-ribulos-1-ylimino)methylamino]-1-(5-phospho-beta-D-ribosyl)imidazole-4-carboxamide [RHEA:15469]
Step 5 of 9: imidazole glycerol-phosphate synthase (EC 4.3.2.10). Genes: hisF (C450_07122, M0NAH9)
  5-[(5-phospho-1-deoxy-D-ribulos-1-ylimino)methylamino]-1-(5-phospho-beta-D-ribosyl)imidazole-4-carboxamide + L-glutamine = D-erythro-1-(imidazol-4-yl)glycerol 3-phosphate + 5-amino-1-(5-phospho-beta-D-ribosyl)imidazole-4-carboxamide + L-glutamate + H(+) [RHEA:24793]
Step 5 of 9: imidazole glycerol-phosphate synthase (EC 4.3.2.10); glutaminase (EC 3.5.1.2). Genes: hisH (C450_03142, M0ND83)
  5-[(5-phospho-1-deoxy-D-ribulos-1-ylimino)methylamino]-1-(5-phospho-beta-D-ribosyl)imidazole-4-carboxamide + L-glutamine = D-erythro-1-(imidazol-4-yl)glycerol 3-phosphate + 5-amino-1-(5-phospho-beta-D-ribosyl)imidazole-4-carboxamide + L-glutamate + H(+) [RHEA:24793]
  L-glutamine + H2O = L-glutamate + NH4(+) [RHEA:15889]
Step 6 of 9: imidazoleglycerol-phosphate dehydratase (EC 4.2.1.19). Genes: hisB (C450_17037, M0MX66)
  D-erythro-1-(imidazol-4-yl)glycerol 3-phosphate = 3-(imidazol-4-yl)-2-oxopropyl phosphate + H2O [RHEA:11040]
Step 7 of 9: histidinol-phosphate transaminase (EC 2.6.1.9). Genes: hisC (C450_08347, M0N9H8)
  L-histidinol phosphate + 2-oxoglutarate = 3-(imidazol-4-yl)-2-oxopropyl phosphate + L-glutamate [RHEA:23744]
Step 9 of 9: histidinol dehydrogenase (EC 1.1.1.23). Genes: hisD (C450_13527, M0MY98)
  L-histidinol + 2 NAD(+) + H2O = L-histidine + 2 NADH + 3 H(+) [RHEA:20641]
